A KEGG organism pathway
Organism: Paraclostridium sordellii (Prokaryotes > Bacteria > Clostridia > Paraclostridium)
Derived from the reference map by orthology, which does not show that the pathway is active here.
Only part of this genome's gene assignments is listed here.

[Reactions]
Phosphatidate => CDP-diacylglycerol. CTP + Phosphatidate <=> Diphosphate + CDP-diacylglycerol (R01799, EC 2.7.7.41). Catalysed by phosphatidate cytidylyltransferase: RSJ16_12990.
1,2-Diacyl-sn-glycerol => Phosphatidate. ATP + 1,2-Diacyl-sn-glycerol <=> ADP + Phosphatidate (R02240, EC 2.7.1.107). Catalysed by diacylglycerol kinase (ATP): RSJ16_03655; diacylglycerol kinase (ATP): RSJ16_06760.
Phosphatidylcholine => Choline phosphate + 1,2-Diacyl-sn-glycerol. Phosphatidylcholine + H2O <=> 1,2-Diacyl-sn-glycerol + Choline phosphate (R01312, EC 3.1.4.3). Catalysed by phospholipase C: RSJ16_15550.
sn-Glycero-3-phosphocholine => sn-Glycerol 3-phosphate + Choline. sn-Glycero-3-phosphocholine + H2O <=> Choline + sn-Glycerol 3-phosphate (R01030, EC 3.1.4.46). Catalysed by glycerophosphoryl diester phosphodiesterase: RSJ16_06090.
sn-Glycerol 3-phosphate <=> Glycerone phosphate. sn-Glycerol 3-phosphate + NAD+ <=> Glycerone phosphate + NADH + H+ (R00842, EC 1.1.1.94). Catalysed by glycerol-3-phosphate dehydrogenase (NAD(P)+): RSJ16_14895.
1-Acyl-sn-glycerol 3-phosphate => Phosphatidate. Phosphatidate + CoA <=> 1-Acyl-sn-glycerol 3-phosphate + Acyl-CoA (R02241, EC 2.3.1.51). Catalysed by 1-acyl-sn-glycerol-3-phosphate acyltransferase: RSJ16_09625.
sn-Glycerol 3-phosphate <=> Glycerone phosphate. sn-Glycerol 3-phosphate + NADP+ <=> Glycerone phosphate + NADPH + H+ (R00844, EC 1.1.1.94). Catalysed by glycerol-3-phosphate dehydrogenase (NAD(P)+): RSJ16_14895.
sn-Glycerol 3-phosphate <=> Glycerone phosphate. sn-Glycerol 3-phosphate + FAD <=> Glycerone phosphate + FADH2 (R00848, EC 1.1.5.3). Catalysed by glycerol-3-phosphate dehydrogenase: RSJ16_05515, RSJ16_08115.
sn-Glycerol 3-phosphate => 1-Acyl-sn-glycerol 3-phosphate. Acyl phosphate + sn-Glycerol 3-phosphate <=> 1-Acyl-sn-glycerol 3-phosphate + Orthophosphate (R12241, EC 2.3.1.275). Catalysed by acyl phosphate:glycerol-3-phosphate acyltransferase: RSJ16_14900.
Phosphatidylethanolamine => Ethanolamine phosphate + 1,2-Diacyl-sn-glycerol. Phosphatidylethanolamine + H2O <=> 1,2-Diacyl-sn-glycerol + Ethanolamine phosphate (R02052, EC 3.1.4.3). Catalysed by phospholipase C: RSJ16_15550.
sn-Glycero-3-phosphoethanolamine => Ethanolamine + sn-Glycerol 3-phosphate. sn-Glycero-3-phosphoethanolamine + H2O <=> Ethanolamine + sn-Glycerol 3-phosphate (R01470, EC 3.1.4.46). Catalysed by glycerophosphoryl diester phosphodiesterase: RSJ16_06090.
CDP-diacylglycerol => Phosphatidylglycerophosphate. CDP-diacylglycerol + sn-Glycerol 3-phosphate <=> CMP + Phosphatidylglycerophosphate (R01801, EC 2.7.8.5). Catalysed by CDP-diacylglycerol---glycerol-3-phosphate 3-phosphatidyltransferase: RSJ16_04390.
Phosphatidylglycerol => 1,2-Diacyl-sn-glycerol + 1,2-Diacyl-sn-glycerol. Phosphatidylglycerol + H2O <=> 1,2-Diacyl-sn-glycerol + sn-Glycerol 3-phosphate (R02027, EC 3.1.4.3). Catalysed by phospholipase C: RSJ16_15550.

Name of this pathway: Glycerophospholipid metabolism - Paraclostridium sordellii
KEGG pathway psor00564
Class: Metabolism > Lipid metabolism
